(S)-3-hydroxy-3-methylglutaryl-CoA degradation in Rhodoferax ferrireducens T118

Class: Metabolic intermediate metabolism. Proteins placed by automatic annotation (unreviewed entries).

Sub-pathway: acetoacetate from (S)-3-hydroxy-3-methylglutaryl-CoA
Step 1 of 1: hydroxymethylglutaryl-CoA lyase (EC 4.1.3.4). Genes: Rfer_3824 (Q21RT0)
  (3S)-3-hydroxy-3-methylglutaryl-CoA = acetoacetate + acetyl-CoA [RHEA:24404]
